LPS lipid A biosynthesis in Parasphingopyxis marina

Class: Bacterial outer membrane biogenesis. Proteins placed by automatic annotation (unreviewed entries).

Member: UDP-N-acetylglucosamine diphosphorylase (EC 2.7.7.23); glucosamine-1-phosphate N-acetyltransferase (EC 2.3.1.157). Genes: glmU (H6P80_06780, A0A842HY95)
  N-acetyl-alpha-D-glucosamine 1-phosphate + UTP + H(+) = UDP-N-acetyl-alpha-D-glucosamine + diphosphate [RHEA:13509]
  alpha-D-glucosamine 1-phosphate + acetyl-CoA = N-acetyl-alpha-D-glucosamine 1-phosphate + CoA + H(+) [RHEA:13725]
